Keratan sulfate degradation

Organism: Schizosaccharomyces pombe
Source: Reactome R-SPO-2022857; GO: keratan sulfate proteoglycan catabolic process (GO:0042340)

Inferred computationally, by protein orthology, from the curated human pathway; names of forms and residue numbers follow that pathway's proteins.

PMID: 2531691, 15647514

Parent pathway: Keratan sulfate/keratin metabolism

Steps:

Step 1. GALNS oligomer hydrolyses sulfate from Gal6S in keratan sulfate
Inputs: H2O + Gal(S)-GlcNAc(S)-Gal-GlcNAc(S)-Gal
Outputs: SO4(2-) + Gal-GlcNAc(S)-Gal-GlcNAc(S)-Gal
Location: lysosomal lumen
Catalyst: GALNS dimer, N-acetylgalactosamine-6-sulfatase activity (EC 3.1.6.4)
Where:
  Gal(S)-GlcNAc(S)-Gal-GlcNAc(S)-Gal = beta-D-Galp6S-(1->4)-beta-D-GlcpNAc6S-(1->3)-beta-D-Galp-(1->4)-beta-D-GlcpNAc6S-(1->3)-D-Galp
  SO4(2-) = sulfate
  Gal-GlcNAc(S)-Gal-GlcNAc(S)-Gal = beta-D-Galp-(1->4)-beta-D-GlcpNAc6S-(1->3)-beta-D-Galp-(1->4)-beta-D-GlcpNAc6S-(1->3)-D-Galp
  GALNS dimer = complex of 2 GALNS:Ca2+
  GALNS:Ca2+ = complex of OxA-GALNS (SPBPB10D8.02c), Ca2+
  OxA-GALNS (SPBPB10D8.02c): with L-3-oxoalanine (Ser) at 79
PMID: 1794986, 1522213, 22940367, 9521684, 7213753, 12888274

Members (1): SPBPB10D8.02c